Organism: Capsicum annuum
Source: MapMan bin assignment (PLAZA 5.0)

Genes assigned to this bin (3):
- CAN.G15.10
- CAN.G312.8
- CAN.G481.34

MapMan bin: Protein translocation > nucleus > nucleocytoplasmic transport > cargo receptor activities > import karyopherin (IMB1)
Identifier: 23.5.1.2.2
Parent bin: Protein translocation > nucleus > nucleocytoplasmic transport > cargo receptor activities
